ZFP42: predicted functional interactions
Reactome functional interaction network. Organism: Homo sapiens.

- ZFP42 has a predicted functional interaction (classifier score) with YY1 (0.93), YY2 (0.96), ZFP3 (0.91), ZFP69B (0.89), ZIM3 (0.89), ZKSCAN4 (0.89), ZNF14 (0.89), ZNF160 (0.89), ZNF169 (0.88), ZNF19 (0.89), ZNF296 (0.88), ZNF30 (0.89), ZNF383 (0.89), ZNF391 (0.89), ZNF436 (0.89), ZNF484 (0.93), ZNF490 (0.89), ZNF534 (0.89), ZNF554 (0.88), ZNF585B (0.89), ZNF615 (0.89), ZNF641 (0.89), ZNF658 (0.89), ZNF668 (0.89), ZNF76 (0.90), ZNF79 (0.88), ZSCAN2 (0.89), ZSCAN29 (0.89), ZSCAN4 (0.89).